Heme O biosynthesis in Candidatus Hydrogenisulfobacillus filiaventi

Class: Porphyrin-containing compound metabolism. Proteins placed by automatic annotation (unreviewed entries).

Sub-pathway: heme O from protoheme
Step 1 of 1: heme o synthase (EC 2.5.1.141). Genes: ctaB (R50_1635, A0A6F8ZH74)
  heme b + (2E,6E)-farnesyl diphosphate + H2O = Fe(II)-heme o + diphosphate [RHEA:28070]
